Tetrahydrofolate interconversion in Croceicoccus naphthovorans

Class: One-carbon metabolism. Proteins placed by automatic annotation (unreviewed entries).

Member: glycine hydroxymethyltransferase (EC 2.1.2.1); D-alanine 2-hydroxymethyltransferase (EC 2.1.2.7). Genes: glyA (AB433_06945, A0A0G3XGN4)
  (6R)-5,10-methylene-5,6,7,8-tetrahydrofolate + glycine + H2O = (6S)-5,6,7,8-tetrahydrofolate + L-serine [RHEA:15481]
  (6R)-5,10-methylene-5,6,7,8-tetrahydrofolate + D-alanine + H2O = 2-methylserine + (6S)-5,6,7,8-tetrahydrofolate [RHEA:10064]
Member: methylenetetrahydrofolate reductase (NADH) (EC 1.5.1.54); methylenetetrahydrofolate reductase [NAD(P)H] (EC 1.5.1.20). Genes: AB433_16735 (A0A0G3XKY2)
  (6S)-5-methyl-5,6,7,8-tetrahydrofolate + NAD(+) = (6R)-5,10-methylene-5,6,7,8-tetrahydrofolate + NADH + H(+) [RHEA:19821]
Member: methylenetetrahydrofolate dehydrogenase (NADP(+)) (EC 1.5.1.5); methenyltetrahydrofolate cyclohydrolase (EC 3.5.4.9). Genes: folD (AB433_02885, A0A0G3XC89)
  (6R)-5,10-methylene-5,6,7,8-tetrahydrofolate + NADP(+) = (6R)-5,10-methenyltetrahydrofolate + NADPH [RHEA:22812]
  (6R)-5,10-methenyltetrahydrofolate + H2O = (6R)-10-formyltetrahydrofolate + H(+) [RHEA:23700]
